A KEGG organism pathway
Organism: Larus michahellis (yellow-legged gull) (Eukaryotes > Animals > Birds > other Neoaves)
Derived from the reference map by orthology, which does not show that the pathway is active here.
Only part of this genome's gene assignments is listed here.

## Reaction sequence 1
1. 3-Phospho-D-glycerate <=> 3-Phosphonooxypyruvate. 3-Phospho-D-glycerate + NAD+ <=> 3-Phosphonooxypyruvate + NADH + H+ (R01513, EC 1.1.1.95). Catalysed by D-3-phosphoglycerate dehydrogenase / 2-oxoglutarate reductase: PHGDH (141747717).
2. 3-Phosphonooxypyruvate <=> O-Phospho-L-serine. O-Phospho-L-serine + 2-Oxoglutarate <=> 3-Phosphonooxypyruvate + L-Glutamate (R04173, EC 2.6.1.52). Catalysed by phosphoserine aminotransferase: PSAT1 (141736166).
3. O-Phospho-L-serine => L-Serine. O-Phospho-L-serine + H2O <=> L-Serine + Orthophosphate (R00582, EC 3.1.3.3). Catalysed by phosphoserine phosphatase: PSPH (141746755).

## Reaction sequence 2
1. Choline => Betaine aldehyde. Choline + Acceptor <=> Betaine aldehyde + Reduced acceptor (R01025, EC 1.1.99.1). Catalysed by choline dehydrogenase: CHDH (141749594).
2. Betaine aldehyde => Betaine. Betaine aldehyde + NAD+ + H2O <=> Betaine + NADH + 2 H+ (R02565, EC 1.2.1.8). Catalysed by aldehyde dehydrogenase family 7 member A1: ALDH7A1 (141736025). Alternatively: Betaine aldehyde + NADP+ + H2O <=> Betaine + NADPH + 2 H+ (R02566, EC 1.2.1.8). Catalysed by aldehyde dehydrogenase family 7 member A1: ALDH7A1.

## Reaction sequence 3
1. Glycine + Lipoylprotein <=> [Protein]-S8-aminomethyldihydrolipoyllysine + CO2 (R03425, EC 1.4.4.2). Catalysed by glycine cleavage system P protein (glycine dehydrogenase): GLDC (141736357).
2. [Protein]-S8-aminomethyldihydrolipoyllysine + Tetrahydrofolate <=> Dihydrolipoylprotein + 5,10-Methylenetetrahydrofolate + Ammonia (R04125, EC 2.1.2.10). Catalysed by glycine cleavage system T protein (aminomethyltransferase): AMT (141749317).
3. Dihydrolipoylprotein => Lipoylprotein. Dihydrolipoylprotein + NAD+ <=> Lipoylprotein + NADH + H+ (R03815, EC 1.8.1.4). Catalysed by dihydrolipoyl dehydrogenase: DLD (141741617).
4. From the substrate of step 2: Glycine + Tetrahydrofolate => Ammonia + 5,10-Methylenetetrahydrofolate. Glycine + Tetrahydrofolate + NAD+ <=> 5,10-Methylenetetrahydrofolate + Ammonia + CO2 + NADH + H+ (R01221, EC 1.4.1.27). Catalysed by glycine cleavage system P protein (glycine dehydrogenase): GLDC; dihydrolipoyl dehydrogenase: DLD; glycine cleavage system T protein (aminomethyltransferase): AMT; glycine cleavage system H protein: GCSH (141741791).

## Reaction sequence 4
1. Betaine => N,N-Dimethylglycine. Betaine + L-Homocysteine <=> N,N-Dimethylglycine + L-Methionine (R02821, EC 2.1.1.5). Catalysed by betaine-homocysteine S-methyltransferase: 141736487.
2. N,N-Dimethylglycine => Sarcosine. N,N-Dimethylglycine + Tetrahydrofolate + Electron-transferring flavoprotein <=> Sarcosine + 5,10-Methylenetetrahydrofolate + Reduced electron-transferring flavoprotein (R01565, EC 1.5.8.4). Catalysed by dimethylglycine dehydrogenase: DMGDH (141736486).
3. Sarcosine => Glycine. Sarcosine + Tetrahydrofolate + Electron-transferring flavoprotein <=> Glycine + 5,10-Methylenetetrahydrofolate + Reduced electron-transferring flavoprotein (R00611, EC 1.5.8.3). Catalysed by sarcosine dehydrogenase: SARDH (141751673).

## Reaction sequence 5
1. L-Arginine => Guanidinoacetate. L-Arginine + Glycine <=> L-Ornithine + Guanidinoacetate (R00565, EC 2.1.4.1). Catalysed by glycine amidinotransferase: GATM (141748373).
2. Guanidinoacetate => Creatine. S-Adenosyl-L-methionine + Guanidinoacetate <=> S-Adenosyl-L-homocysteine + Creatine (R01883, EC 2.1.1.2). Catalysed by guanidinoacetate N-methyltransferase: GAMT (141734165).
3. Creatine => Phosphocreatine. ATP + Creatine <=> ADP + Phosphocreatine (R01881, EC 2.7.3.2). Catalysed by creatine kinase: 141735561, CKMT2 (141736454), CKB (141742206), CKMT1A (141748459); creatine kinase M-type: 141736744.
4. Phosphocreatine => Creatinine. Phosphocreatine <=> Creatinine + Orthophosphate (R07420). Non-enzymatic.

## Reaction sequence 6 (genes listed for only part of it)
1. Betaine => N,N-Dimethylglycine. Reaction R13016.
2. N,N-Dimethylglycine => Sarcosine. Reaction R01565 (DMGDH), as in step 2 of reaction sequence 4.
3. Sarcosine => Glycine. Sarcosine + H2O + Oxygen <=> Glycine + Formaldehyde + Hydrogen peroxide (R00610, EC 1.5.3.1). Catalysed by sarcosine oxidase / L-pipecolate oxidase: PIPOX (141745985).
4. Glycine <=> L-Serine. 5,10-Methylenetetrahydrofolate + Glycine + H2O <=> Tetrahydrofolate + L-Serine (R00945, EC 2.1.2.1). Catalysed by glycine hydroxymethyltransferase: SHMT2 (141733970), SHMT1 (141748051).
5. L-Serine => Pyruvate. L-Serine <=> Pyruvate + Ammonia (R00220, EC 4.3.1.17, 4.3.1.19). Catalysed by threonine dehydratase: 141744426; L-serine/L-threonine ammonia-lyase: SDSL (141750696).

## Further reactions
  L-Threonine <=> Glycine. L-Threonine <=> Glycine + Acetaldehyde (R00751, EC 4.1.2.48). Catalysed by threonine aldolase: 141751065.
  Glycine => Glyoxylate. Glycine + H2O + Oxygen <=> Glyoxylate + Ammonia + Hydrogen peroxide (R00366, EC 1.4.3.3). Catalysed by D-amino-acid oxidase: DAO (141750741).
  Glycine <=> Sarcosine. S-Adenosyl-L-methionine + Glycine <=> S-Adenosyl-L-homocysteine + Sarcosine (R00367, EC 2.1.1.20). Catalysed by glycine N-methyltransferase: GNMT (141740310).
  Glycine <=> L-2-Amino-3-oxobutanoic acid. Acetyl-CoA + Glycine <=> CoA + L-2-Amino-3-oxobutanoic acid (R00371, EC 2.3.1.29). Catalysed by glycine C-acetyltransferase: GCAT (141740547).
  Aminoacetone => Methylglyoxal. Aminoacetone + H2O + Oxygen <=> Methylglyoxal + Ammonia + Hydrogen peroxide (R02529, EC 1.4.3.21). Catalysed by primary-amine oxidase: 141732821, 141732822.
  Glycine <=> Glyoxylate. Glycine + 2-Oxoglutarate <=> Glyoxylate + L-Glutamate (R00372, EC 2.6.1.44). Catalysed by alanine-glyoxylate transaminase / (R)-3-amino-2-methylpropionate-pyruvate transaminase: AGXT2 (141736112); alanine-glyoxylate transaminase / serine-glyoxylate transaminase / serine-pyruvate transaminase: AGXT (141744632).
  Glycine => 5-Aminolevulinate. Succinyl-CoA + Glycine <=> 5-Aminolevulinate + CoA + CO2 (R00830, EC 2.3.1.37). Catalysed by 5-aminolevulinate synthase: ALAS1 (141749298).
  Glycine <=> L-Allothreonine. L-Allothreonine <=> Glycine + Acetaldehyde (R06171, EC 4.1.2.48). Catalysed by threonine aldolase: 141751065.
  L-Threonine => 2-Oxobutanoate. L-Threonine <=> 2-Oxobutanoate + Ammonia (R00996, EC 4.3.1.19). Catalysed by threonine dehydratase: 141744426; L-serine/L-threonine ammonia-lyase: SDSL.
  L-Threonine => L-2-Amino-3-oxobutanoic acid. L-Threonine + NAD+ <=> L-2-Amino-3-oxobutanoic acid + NADH + H+ (R01465, EC 1.1.1.103). Catalysed by threonine 3-dehydrogenase: 141741430.
  L-Serine <=> Hydroxypyruvate. L-Serine + Pyruvate <=> Hydroxypyruvate + L-Alanine (R00585, EC 2.6.1.51). Catalysed by alanine-glyoxylate transaminase / serine-glyoxylate transaminase / serine-pyruvate transaminase: AGXT.
  L-Serine <=> Glycine. L-Serine + Glyoxylate <=> Hydroxypyruvate + Glycine (R00588, EC 2.6.1.45). Catalysed by alanine-glyoxylate transaminase / serine-glyoxylate transaminase / serine-pyruvate transaminase: AGXT.
  L-Serine <=> D-Serine (R00589, EC 5.1.1.18). Catalysed by serine racemase: SRR (141746332).
  D-Glycerate <=> Hydroxypyruvate. D-Glycerate + NAD+ <=> Hydroxypyruvate + NADH + H+ (R01388, EC 1.1.1.81). Catalysed by glyoxylate/hydroxypyruvate reductase: GRHPR (141736346).
  D-Glycerate <=> Hydroxypyruvate. D-Glycerate + NADP+ <=> Hydroxypyruvate + NADPH + H+ (R01392, EC 1.1.1.79, 1.1.1.81). Catalysed by glyoxylate/hydroxypyruvate reductase: GRHPR.
  D-Glycerate => 2-Phospho-D-glycerate. D-Glycerate + ATP <=> 2-Phospho-D-glycerate + ADP (R08572, EC 2.7.1.165). Catalysed by glycerate 2-kinase: GLYCTK (141749443).
  2-Phospho-D-glycerate <=> 3-Phospho-D-glycerate (R01518, EC 5.4.2.11). Catalysed by 2,3-bisphosphoglycerate-dependent phosphoglycerate mutase: PGAM1 (141745403); bisphosphoglycerate/phosphoglycerate mutase: BPGM (141742548).

The pathway described above: Glycine, serine and threonine metabolism - Larus michahellis (yellow-legged gull)
KEGG pathway lmic00260
Class: Metabolism > Amino acid metabolism

## Modules complete in this genome
  Serine biosynthesis, glycerate-3P => serine (M00020)
  Creatine pathway (M00047)
  Betaine biosynthesis, choline => betaine (M00555)
  Glycine cleavage system (M00621)
  Betaine metabolism, animals, betaine => glycine (M00974)
